RNA degradation - Maniola jurtina (meadow brown)
KEGG pathway mju03018
Organism: Maniola jurtina (meadow brown) (Eukaryotes > Animals > Insects > Lepidoptera)
Projected from a reference pathway through KEGG orthologs, so not all of it need apply to this organism.
Class: Genetic Information Processing > Folding, sorting and degradation

[Interactions and regulation (reference wiring, genes placed by orthology)]
  123872863 [PAN2] binds PAN3.
  Pabp binds Tob.
  Pabp activates PAN3 by binding.
  Pabp activates 123866320 [CNOT7_8]/123866321 [CNOT7_8].

[Genes]
  Dcps (123878174): m7GpppX diphosphatase [K12584; EC 3.6.1.59]
  Csl4 (123877859): exosome complex component CSL4 [K07573]
  Rrp4 (123864156): exosome complex component RRP4 [K03679]
  Rrp40 (123872322): exosome complex component RRP40 [K03681]
  123866208: exosome complex component RRP43-like [K12586]
  Mtr3 (123865164): exosome complex component MTR3 isoform X1 [K12587]
  Rrp42 (123876794): exosome complex component RRP42 [K12589]
  Ski6 (123865366): exosome complex component RRP41 [K11600]
  Rrp46 (123874741): exosome complex component RRP46 [K12590]
  Rrp45 (123866196): exosome complex component RRP45 [K03678]
  Dis3 (123867432): exosome complex exonuclease RRP44 isoform X1 [K12585; EC 3.1.13.-]
  Rrp6 (123880694): exosome component 10 isoform X1 [K12591; EC 3.1.13.-]
  123872992: nuclear nucleic acid-binding protein C1D-like [K12592]
  Mpp6 (123864445): M-phase phosphoprotein 6 [K12593]
  123865433: non-canonical poly(A) RNA polymerase protein Trf4-1-like [K03514; EC 2.7.7.19]
  Mtr4 (123877625): exosome RNA helicase MTR4 [K12598; EC 5.6.2.6]
  tst (123875009): helicase SKI2W [K12599; EC 5.6.2.6]
  123880982: tetratricopeptide repeat protein 37 [K12600]
  123874473: WD repeat-containing protein 61-like [K12602]
  123874474: WD repeat-containing protein 61-like [K12602]
  twin (123869194): CCR4-NOT transcription complex subunit 6 isoform X1 [K12603; EC 3.1.13.4]
  123877391: CCR4-NOT transcription complex subunit 1-like isoform X1 [K12604]
  Not1 (123880337): CCR4-NOT transcription complex subunit 1-like isoform X1 [K12604]
  Rga (123876752): regulator of gene activity isoform X1 [K12605]
  Not3 (123872406): CCR4-NOT transcription complex subunit 3 isoform X1 [K12580]
  Cnot4 (123877333): uncharacterized protein LOC123877333 isoform X1 [K10643; EC 2.3.2.27]
  123866320: CCR4-NOT transcription complex subunit 7-like isoform X1 [K12581]
  123866321: CCR4-NOT transcription complex subunit 7-like [K12581]
  Rcd-1 (123876837): CCR4-NOT transcription complex subunit 9 [K12606]
  Not10 (123870804): CCR4-NOT transcription complex subunit 10 [K12607]
  Rhau (123874107): ATP-dependent DNA/RNA helicase DHX36-like [K14442; EC 5.6.2.6]
  Parn (123871515): poly(A)-specific ribonuclease PARN-like isoform X1 [K01148; EC 3.1.13.4]
  123880172: pre-piRNA 3'-exonuclease trimmer-like [K01148; EC 3.1.13.4]
  Tob (123878802): protein Tob1 [K14443]
  Pabp (123870671): polyadenylate-binding protein 1-A [K13126]
  123872863: PAN2-PAN3 deadenylation complex catalytic subunit PAN2-like isoform X1 [K12571; EC 3.1.13.4]
  PAN3 (123880695): PAN2-PAN3 deadenylation complex subunit PAN3 isoform X1 [K12572]
  DCP1 (123872750): mRNA-decapping enzyme 1B [K12611; EC 3.-.-.-]
  DCP2 (123874275): m7GpppN-mRNA hydrolase [K12613; EC 3.6.1.62]
  me31B (123869552): ATP-dependent RNA helicase me31b [K12614; EC 5.6.2.7]
  Edc3 (123875376): enhancer of mRNA-decapping protein 3 [K12615]
  pcm (123866846): 5'-3' exoribonuclease 1 isoform X1 [K12618; EC 3.1.13.-]
  Rat1 (123874934): 5'-3' exoribonuclease 2 homolog isoform X1 [K12619; EC 3.1.13.-]
  LSm1 (123870292): U6 snRNA-associated Sm-like protein LSm1 [K12620]
  123871053: U6 snRNA-associated Sm-like protein LSm2 [K12621]
  LSm3 (123873952): U6 snRNA-associated Sm-like protein LSm3 [K12622]
  123879654: U6 snRNA-associated Sm-like protein LSm4 [K12623]
  123871943: U6 snRNA-associated Sm-like protein LSm5 [K12624]
  123865489: U6 snRNA-associated Sm-like protein LSm6 [K12625]
  LSm7 (123873777): U6 snRNA-associated Sm-like protein LSm7 [K12626]
  123869046: U6 snRNA-associated Sm-like protein LSm8 [K12627]
  Eno (123872781): enolase [K01689; EC 4.2.1.11]
  123880224: alpha-enolase-like [K01689; EC 4.2.1.11]
  PNPase (123875251): polyribonucleotide nucleotidyltransferase 1, mitochondrial isoform X1 [K00962; EC 2.7.7.8]
  Pfk (123875082): ATP-dependent 6-phosphofructokinase isoform X1 [K00850; EC 2.7.1.11]
  Hsc70-5 (123878597): heat shock 70 kDa protein cognate 5 [K04043]
  123873712: heat shock protein 60A-like [K04077; EC 5.6.1.7]
  123874976: 63 kDa chaperonin, mitochondrial-like [K04077; EC 5.6.1.7]
